Inositol phosphate metabolism - Vibrio astriarenae
KEGG pathway vas00562
Organism: Vibrio astriarenae (Prokaryotes > Bacteria > other Gammaproteobacteria > Vibrio)
Derived from the reference map by orthology, which does not show that the pathway is active here.
Class: Metabolism > Carbohydrate metabolism

## Reactions
- 1D-myo-Inositol 3-phosphate => myo-Inositol. 1D-myo-Inositol 3-phosphate + H2O <=> myo-Inositol + Orthophosphate (R01187, EC 3.1.3.25). Catalysed by myo-inositol-1(or 4)-monophosphatase: suhB (GT360_03135).
- Inositol 1-phosphate => myo-Inositol. Inositol 1-phosphate + H2O <=> myo-Inositol + Orthophosphate (R01185, EC 3.1.3.25). Catalysed by myo-inositol-1(or 4)-monophosphatase: suhB.
- myo-Inositol <=> 2,4,6/3,5-Pentahydroxycyclohexanone. myo-Inositol + NAD+ <=> 2,4,6/3,5-Pentahydroxycyclohexanone + NADH + H+ (R01183, EC 1.1.1.18). Catalysed by myo-inositol 2-dehydrogenase / D-chiro-inositol 1-dehydrogenase: iolG (GT360_18635).
- 2,4,6/3,5-Pentahydroxycyclohexanone <=> 3D-3,5/4-Trihydroxycyclohexane-1,2-dione. 2,4,6/3,5-Pentahydroxycyclohexanone <=> 3D-3,5/4-Trihydroxycyclohexane-1,2-dione + H2O (R02782, EC 4.2.1.44). Catalysed by inosose dehydratase: iolE (GT360_18675), GT360_18695.
- 3D-3,5/4-Trihydroxycyclohexane-1,2-dione => 5-Deoxy-D-glucuronate. 3D-3,5/4-Trihydroxycyclohexane-1,2-dione + H2O <=> 5-Deoxy-D-glucuronate (R08603, EC 3.7.1.22). Catalysed by 3D-(3,5/4)-trihydroxycyclohexane-1,2-dione acylhydrolase (decyclizing): iolD (GT360_18670).
- 5-Deoxy-D-glucuronate <=> 2-Deoxy-5-keto-D-gluconic acid (R08503, EC 5.3.1.30). Catalysed by 5-deoxy-glucuronate isomerase: GT360_18655.
- 2-Deoxy-5-keto-D-gluconic acid => 2-Deoxy-5-keto-D-gluconic acid 6-phosphate. 2-Deoxy-5-keto-D-gluconic acid + ATP <=> 2-Deoxy-5-keto-D-gluconic acid 6-phosphate + ADP (R05661, EC 2.7.1.92). Catalysed by 5-dehydro-2-deoxygluconokinase: iolC (GT360_18660).
- 2-Deoxy-5-keto-D-gluconic acid 6-phosphate => Glycerone phosphate + 3-Oxopropanoate. 2-Deoxy-5-keto-D-gluconic acid 6-phosphate <=> 3-Oxopropanoate + Glycerone phosphate (R05378, EC 4.1.2.29). Catalysed by 6-phospho-5-dehydro-2-deoxy-D-gluconate aldolase: GT360_18345.
- Glycerone phosphate => D-Glyceraldehyde 3-phosphate. D-Glyceraldehyde 3-phosphate <=> Glycerone phosphate (R01015, EC 5.3.1.1). Catalysed by triosephosphate isomerase (TIM): tpiA (GT360_13220).
- myo-Inositol 4-phosphate => myo-Inositol. myo-Inositol 4-phosphate + H2O <=> myo-Inositol + Orthophosphate (R01186, EC 3.1.3.25). Catalysed by myo-inositol-1(or 4)-monophosphatase: suhB.
- 1D-chiro-Inositol <=> 1-Keto-D-chiro-inositol. 1D-chiro-Inositol + NAD+ <=> 1-Keto-D-chiro-inositol + NADH + H+ (R09951, EC 1.1.1.369). Catalysed by myo-inositol 2-dehydrogenase / D-chiro-inositol 1-dehydrogenase: iolG.
